A KEGG organism pathway
Organism: Sphingobium chlorophenolicum (Prokaryotes > Bacteria > Alphaproteobacteria > Sphingobium)
Derived from the reference map by orthology, which does not show that the pathway is active here.

[Genes]
- Sphch_0521: transcription-repair coupling factor [K03723; EC 5.6.2.4]
- Sphch_0138: UvrABC system protein A [K03701]
- Sphch_1753: UvrABC system protein B [K03702]
- Sphch_0350: UvrABC system protein C [K03703]
- Sphch_0654: UvrD/REP helicase [K03657; EC 5.6.2.4]
- Sphch_1681: DNA polymerase I [K02335; EC 2.7.7.7]
- Sphch_1243: DNA ligase [K01972; EC 6.5.1.2]

Name of this pathway: Nucleotide excision repair - Sphingobium chlorophenolicum
KEGG pathway sch03420
Class: Genetic Information Processing > Replication and repair
